Glycerol degradation via glycerol kinase pathway in Pedobacter psychrodurus

Class: Polyol metabolism. Proteins placed by automatic annotation (unreviewed entries).

Sub-pathway: sn-glycerol 3-phosphate from glycerol
Step 1 of 1: glycerol kinase (EC 2.7.1.30). Genes: glpK (EZ456_05680, A0A4R0PYK2)
  glycerol + ATP = sn-glycerol 3-phosphate + ADP + H(+) [RHEA:21644]
